L-lysine biosynthesis via DAP pathway in Novosphingobium resinovorum

Class: Amino-acid biosynthesis. Proteins placed by automatic annotation (unreviewed entries).

Sub-pathway: (S)-tetrahydrodipicolinate from L-aspartate
Step 1 of 4: aspartate kinase (EC 2.7.2.4). Genes: BES08_16865 (A0A1D8A828)
  L-aspartate + ATP = 4-phospho-L-aspartate + ADP [RHEA:23776]
Step 2 of 4: aspartate-semialdehyde dehydrogenase (EC 1.2.1.11). Genes: asd (BES08_01740, A0A031K5N5), asd (BES08_11225, A0A1D8A570)
  L-aspartate 4-semialdehyde + phosphate + NADP(+) = 4-phospho-L-aspartate + NADPH + H(+) [RHEA:24284]
Step 3 of 4: 4-hydroxy-tetrahydrodipicolinate synthase (EC 4.3.3.7). Genes: dapA (BES08_07970, A0A031K1F1)
  L-aspartate 4-semialdehyde + pyruvate = (2S,4S)-4-hydroxy-2,3,4,5-tetrahydrodipicolinate + H2O + H(+) [RHEA:34171]
Step 4 of 4: 4-hydroxy-tetrahydrodipicolinate reductase (EC 1.17.1.8). Genes: dapB (BES08_10165, A0A1D8A4N3)
  (S)-2,3,4,5-tetrahydrodipicolinate + NADP(+) + H2O = (2S,4S)-4-hydroxy-2,3,4,5-tetrahydrodipicolinate + NADPH + H(+) [RHEA:35331]
  (S)-2,3,4,5-tetrahydrodipicolinate + NAD(+) + H2O = (2S,4S)-4-hydroxy-2,3,4,5-tetrahydrodipicolinate + NADH + H(+) [RHEA:35323]

Sub-pathway: LL-2,6-diaminopimelate from (S)-tetrahydrodipicolinate (succinylase route)
Step 1 of 3: 2,3,4,5-tetrahydropyridine-2,6-dicarboxylate N-succinyltransferase (EC 2.3.1.117). Genes: dapD (BES08_17095, A0A1D8A831)
  (S)-2,3,4,5-tetrahydrodipicolinate + succinyl-CoA + H2O = (S)-2-succinylamino-6-oxoheptanedioate + CoA [RHEA:17325]
Step 3 of 3: succinyl-diaminopimelate desuccinylase (EC 3.5.1.18). Genes: dapE (BES08_10145, A0A1D8A4P0)
  N-succinyl-(2S,6S)-2,6-diaminopimelate + H2O = (2S,6S)-2,6-diaminopimelate + succinate [RHEA:22608]

Sub-pathway: DL-2,6-diaminopimelate from LL-2,6-diaminopimelate
Step 1 of 1: diaminopimelate epimerase (EC 5.1.1.7). Genes: dapF (BES08_07450, A0A1D8A3G1)
  (2S,6S)-2,6-diaminopimelate = meso-2,6-diaminopimelate [RHEA:15393]

Sub-pathway: L-lysine from DL-2,6-diaminopimelate
Step 1 of 1: diaminopimelate decarboxylase (EC 4.1.1.20). Genes: lysA (BES08_15655, A0A1D8A7D9)
  meso-2,6-diaminopimelate + H(+) = L-lysine + CO2 [RHEA:15101]
